Coenzyme A biosynthesis in Pseudarthrobacter enclensis

Class: Cofactor biosynthesis. Proteins placed by automatic annotation (unreviewed entries).

Sub-pathway: CoA from (R)-pantothenate
Step 1 of 5: pantothenate kinase (EC 2.7.1.33). Genes: coaA (AS031_02575, A0A0V8IWV4)
  (R)-pantothenate + ATP = (R)-4'-phosphopantothenate + ADP + H(+) [RHEA:16373]
Step 3 of 5: phosphopantothenoylcysteine decarboxylase (EC 4.1.1.36); phosphopantothenate--cysteine ligase (CTP) (EC 6.3.2.5). Genes: coaBC (AS031_07015, A0A0V8ISU6)
  N-[(R)-4-phosphopantothenoyl]-L-cysteine + H(+) = (R)-4'-phosphopantetheine + CO2 [RHEA:16793]
  (R)-4'-phosphopantothenate + L-cysteine + CTP = N-[(R)-4-phosphopantothenoyl]-L-cysteine + CMP + diphosphate + H(+) [RHEA:19397]
Step 4 of 5: pantetheine-phosphate adenylyltransferase (EC 2.7.7.3). Genes: coaD (AS031_04495, A0A0V8IWW3)
  (R)-4'-phosphopantetheine + ATP + H(+) = 3'-dephospho-CoA + diphosphate [RHEA:19801]
Step 5 of 5: dephospho-CoA kinase (EC 2.7.1.24). Genes: coaE (AS031_06125, A0A0V8ISB7)
  3'-dephospho-CoA + ATP = ADP + CoA + H(+) [RHEA:18245]
